PIF4 targets
Arabidopsis thaliana, PlantRegMap

Transcription factor gene: AT2G43010
Family: bHLH
Product: phytochrome interacting factor 4
Method: promoter scan with the factor's binding motif, no further support

Genes with the motif in their promoter (391):
ABA3, ABCA4, ABCB24, ABCB28, ACO1, ACP1, ACX1, ALDH5F1, ALIS5, APPR6, APX3, AQI, ARA12, ARI5, ARL2, AT1G01830, AT1G03070, AT1G03370, AT1G04900, AT1G05785, AT1G06620, AT1G07080, AT1G07440, AT1G09470, AT1G09480,
AT1G09483, AT1G09510, AT1G11070, AT1G14120, AT1G15480, AT1G16650, AT1G17300, AT1G18210, AT1G18310, AT1G18320, AT1G18760, AT1G19650, AT1G20280, AT1G20490, AT1G21940, AT1G22270, AT1G22440, AT1G23510, AT1G25375, AT1G27000, AT1G31772, AT1G32730, AT1G34792, AT1G34860, AT1G34910,
AT1G35035, AT1G35040, AT1G35170, AT1G35181, AT1G44080, AT1G49330, AT1G49520, AT1G50110, AT1G52800, AT1G55175, AT1G56710, AT1G59950, AT1G61200, AT1G62780, AT1G64890, AT1G65120, AT1G67020, AT1G67870, AT1G69150, AT1G70650, AT1G70950, AT1G71530, AT1G72160, AT1G72170, AT1G74440,
AT1G75560, AT1G76830, AT1G77370, AT2G01810, AT2G03740, AT2G04039, AT2G04305, AT2G04700, AT2G05160, AT2G06908, AT2G09840, AT2G11010, AT2G14288, AT2G19320, AT2G19660, AT2G23400, AT2G24670, AT2G26511, AT2G32020, AT2G33180, AT2G33200, AT2G34224, AT2G34230, AT2G34240, AT2G35170,
AT2G37975, AT2G39040, AT2G41312, AT2G44578, AT2G44660, AT2G45840, AT2G46290, AT2G46300, AT2G46535, AT2G47780, AT3G02100, AT3G04210, AT3G04860, AT3G05130, AT3G05460, AT3G05700, AT3G06460, AT3G10510, AT3G10820, AT3G11180, AT3G11420, AT3G11450, AT3G12210, AT3G12502, AT3G12840,
AT3G14330, AT3G14340, AT3G14870, AT3G16040, AT3G17680, AT3G18120, AT3G20690, AT3G22100, AT3G22275, AT3G29636, AT3G32030, AT3G43148, AT3G43280, AT3G43290, AT3G44160, AT3G46630, AT3G47490, AT3G47540, AT3G48230, AT3G49460, AT3G51000, AT3G53170, AT3G53390, AT3G54440, AT3G54760,
AT3G55140, AT3G56160, AT3G57460, AT3G57470, AT3G57590, AT3G61260, AT3G61290, AT3G61420, AT3G62940, AT3G63070, AT4G02005, AT4G02110, AT4G02650, AT4G02900, AT4G03030, AT4G05632, AT4G09190, AT4G11910, AT4G12005, AT4G12870, AT4G14310, AT4G14315, AT4G14600, AT4G14805, AT4G16195,
AT4G17098, AT4G18815, AT4G18920, AT4G19110, AT4G19112, AT4G20230, AT4G21020, AT4G21865, AT4G22110, AT4G22240, AT4G23590, AT4G23910, AT4G25386, AT4G25390, AT4G27530, AT4G29270, AT4G30620, AT4G32050, AT4G34540, AT4G36600, AT4G37220, AT4G38950, AT5G01200, AT5G01300, AT5G01440,
AT5G02570, AT5G02660, AT5G08090, AT5G10740, AT5G10745, AT5G15560, AT5G16340, AT5G17262, AT5G18450, AT5G18910, AT5G18920, AT5G19100, AT5G21110, AT5G22608, AT5G23830, AT5G24155, AT5G26970, AT5G27238, AT5G33390, AT5G34871, AT5G37170, AT5G38590, AT5G39000, AT5G39520, AT5G40040,
AT5G40860, AT5G40910, AT5G42092, AT5G42290, AT5G42950, AT5G45472, AT5G47550, AT5G48240, AT5G48385, AT5G48710, AT5G48775, AT5G50230, AT5G50970, AT5G51930, AT5G53380, AT5G54062, AT5G54970, AT5G55180, AT5G55640, AT5G56380, AT5G57410, AT5G61100, AT5G66211, AT5G66780, AT5G67050,
ATG8E, ATGSTF13, ATK1, AXS1, AXS2, BCAT4, BPC6, BST1, BUB3.1, CAN, CBF2, CIB1, CLPC1, CNGC19, CORI3, CPT, cPT4, CRK3, CRK41, CSLG1, CW9, CXE18, CYCB2;3, CYP72A10, CYP96A13,
CYSD1, DAR7, DAU2, DAYSLEEPER, DDB2, DFB, DIN11, DTX1, ELI3-1, EMB1025, EML4, ERD10, F3H, FBL17, FBS3, FdC1, FLS6, FRO3, FUM1, FUS9, G18E, GLYR1, GSTU20, HB26, HKT1,
HPA1, HY2, ISA1, KINESIN-12B, LBD4, LBD41, LCR44, LCR60, LEJ2, MAML-4, MAPKKK16, MAX2, MCC1, MES8, MIR773a, MIR777, MKK10, MOS11, MPK18, MSRB2, mtACP3, MTHSC70-2, MYB34, NAC004, NAC023,
NAC069, NACA2, NAI1, NF-YC11, NHX3, NIT1, NodGS, NTL9, OASA1, OHP, ORC2, PARC6, PCL1, PDC2, PDIL1-3, PGI1, PGSIP3, PHB5, PI-4KBETA2, PIMT2, PLDEPSILON, PRA1.A2, PRA7, PRA8, PRN,
PSAG, PSBQA, PTAC17, PUX4, RABA1d, RAD23C, RAD23D, RPT1A, RUS6, SAR1, SAR1B, SARA1A, scpl16, SDG11, SDH2-3, SDS, SIP1, SKIP16, SPH8, SRS, SUC5, SYP43, TBL13, TET2, TGG3,
TRM5, TRM6, TRZ1, TXND9, UF3GT, UGT76E1, UGT85A3, UGT85A5, UGT85A7, UMAMIT3, UNE18, VAD1, VSR3, WRKY42, ZR3, ZYP1a
